Organism: Lachancea mirantina. Proteins placed by automatic annotation (unreviewed entries).

Sub-pathway: L-homoserine from L-aspartate
Step 2 of 3: aspartate-semialdehyde dehydrogenase (EC 1.2.1.11). Genes: LAMI_0H17194G (A0A1G4KJ99)
  L-aspartate 4-semialdehyde + phosphate + NADP(+) = 4-phospho-L-aspartate + NADPH + H(+) [RHEA:24284]
Step 3 of 3: homoserine dehydrogenase (EC 1.1.1.3). Genes: LAMI_0C03598G (A0A1G4J1L5)
  L-homoserine + NADP(+) = L-aspartate 4-semialdehyde + NADPH + H(+) [RHEA:15761]

Not placed at a step:
Other members. Genes: LAMI_0D12420G (A0A1G4JFM4)

Pathway: L-methionine biosynthesis via de novo pathway (amino-acid biosynthesis) in Lachancea mirantina.
